MapMan bin: Protein homeostasis > proteolysis > protease inhibitor activities > Cystatin protease inhibitor
Species: Eragrostis curvula
Database: MapMan bin assignment (PLAZA 5.0)
Identifier: 19.4.6.5
Parent bin: Protein homeostasis > proteolysis > protease inhibitor activities

Genes assigned to this bin (21):
EJB05_07584, EJB05_07585, EJB05_07595, EJB05_07596, EJB05_07609, EJB05_07610, EJB05_07611, EJB05_07612, EJB05_14064, EJB05_16594, EJB05_16596, EJB05_16647, EJB05_16650, EJB05_16651, EJB05_32351, EJB05_35490, EJB05_36204, EJB05_47859, EJB05_53223, EJB05_53667, EJB05_53668
